Pentose phosphate pathway in Bernardetia litoralis DSM 6794

Genome GCF_000265505.1 (Bacteroidota); 3 of 8 orthologous groups present.

- Rpe, Ribulose-5-phosphate 3-epimerase (COG0036; EC 5.1.3.1): FLELI_RS10200 (WP_014797911.1, 215 aa)
  D-ribulose 5-phosphate = D-xylulose 5-phosphate
- RpiB, Ribose 5-phosphate isomerase B (COG0698; EC 5.3.1.6): FLELI_RS16610 (WP_014799132.1, 142 aa)
  aldehydo-D-ribose 5-phosphate = D-ribulose 5-phosphate
- TalB, Transaldolase (COG0176; EC 2.2.1.2): FLELI_RS05400 (WP_014797005.1, 218 aa)
  D-sedoheptulose 7-phosphate + D-glyceraldehyde 3-phosphate = D-erythrose 4-phosphate + beta-D-fructose 6-phosphate
Not found in this genome: Zwf (COG0364), Pgl (COG0363), Gnd (COG0362), RpiA (COG0120), TktA (COG0021)
